One subsystem of Path2Models BMID000000141130, a genome-scale metabolic model of Leuconostoc sp. (strain C2): 25 reactions and 30 genes.
The model assigns no subsystems; reactions are grouped by the KEGG pathway of their KEGG reaction, so a group may be only a fragment of its pathway. Arrows are two-way because the pipeline did not curate directions.

1. 2-(Nomega-L-arginino)succinate arginine-lyase (fumarate-forming), EC 4.3.2.1
   L-argininium(1+) + fumarate(2-) <=> (N(omega)-L-arginino)succinate(1-)  (intracellular)
   Genes: LGMK_03350 or MetaCyc_GHM6_672_MONOMER

2. L-Citrulline:L-aspartate ligase (AMP-forming), EC 6.3.4.5
   H(+) + diphosphate(3-) + AMP + (N(omega)-L-arginino)succinate(1-) <=> L-citrulline zwitterion + ATP + L-aspartate(1-)  (intracellular)
   Genes: LGMK_03355 or MetaCyc_GHM6_673_MONOMER

3. Carbamoyl-phosphate:L-ornithine carbamoyltransferase, EC 2.1.3.3
   H(+) + L-citrulline zwitterion + phosphate <=> L-ornithinium(1+) + carbamoyl phosphate(2-)  (intracellular)
   Genes: LGMK_03345 or MetaCyc_GHM6_671_MONOMER

4. N2-Acetyl-L-ornithine amidohydrolase, EC 3.5.1.14, 3.5.1.16
   H2O + N(2)-acetyl-L-ornithine zwitterion <=> L-ornithinium(1+) + acetate  (intracellular)
   Genes: LGMK_01995 or LGMK_06240 or MetaCyc_GHM6_400_MONOMER

5. N2-Acetyl-L-ornithine:L-glutamate N-acetyltransferase, EC 2.3.1.35
   L-ornithinium(1+) + N-acetyl-L-glutamate(2-) <=> N(2)-acetyl-L-ornithine zwitterion + L-glutamate  (intracellular)
   Genes: LGMK_06240 or LGMK_01995 or MetaCyc_GHM6_1279_MONOMER

6. N2-Acetyl-L-ornithine:2-oxoglutarate aminotransferase, EC 2.6.1.11
   2-oxoglutarate + N(2)-acetyl-L-ornithine zwitterion <=> 2-acetamido-5-oxopentanoate + L-glutamate  (intracellular)
   Genes: LGMK_06250 or MetaCyc_GHM6_1281_MONOMER

7. N-acetyl-L-glutamate-5-semialdehyde:NADP+ 5-oxidoreductase (phosphrylating), EC 1.2.1.38
   H(+) + N-acetyl-L-gamma-glutamyl phosphate(3-) + NADPH <=> 2-acetamido-5-oxopentanoate + NADP(+) + phosphate  (intracellular)
   Genes: LGMK_06235 or MetaCyc_GHM6_1278_MONOMER

8. L-Proline:NADP+ 5-oxidoreductase, EC 1.5.1.2
   2 H(+) + (S)-1-pyrroline-5-carboxylate + NADPH <=> L-proline + NADP(+)  (intracellular)
   Genes: LGMK_05165 or MetaCyc_GHM6_1041_MONOMER

9. trans-4-Hydroxy-L-proline:NADP+ 5-oxidoreductase, EC 1.5.1.12, 1.5.1.2
   H(+) + H(+) + NADPH + 1-pyrroline-3-hydroxy-5-carboxylate <=> NADP(+) + trans-4-hydroxy-L-proline zwitterion  (intracellular)
   Genes: LGMK_05165

10. trans-4-Hydroxy-L-proline:NAD+ 5-oxidoreductase, EC 1.5.1.12, 1.5.1.2
   H(+) + H(+) + NADH(2-) + 1-pyrroline-3-hydroxy-5-carboxylate <=> NAD(+) + trans-4-hydroxy-L-proline zwitterion  (intracellular)
   Genes: LGMK_05165

11. trans-4-Hydroxy-L-proline:(acceptor) oxidoreductase, EC 1.5.-.-, 1.5.1.12, 1.5.99.8
   H(+) + FADH2 + 1-pyrroline-3-hydroxy-5-carboxylate <=> trans-4-hydroxy-L-proline zwitterion + FAD  (intracellular)
   Genes: LGMK_05165

12. L-Proline:NAD+ 5-oxidoreductase, EC 1.5.1.2, 1.5.99.8
   H(+) + H(+) + NADH(2-) + (S)-1-pyrroline-5-carboxylate <=> L-proline + NAD(+)  (intracellular)
   Genes: LGMK_05165

13. L-proline:(acceptor) oxidoreductase, EC 1.5.99.8
   H(+) + AH2 + (S)-1-pyrroline-5-carboxylate <=> L-proline + an oxidized electron acceptor  (intracellular)
   Genes: LGMK_05165

14. L-glutamate-5-semialdehyde:NADP+ 5-oxidoreductase (phosphorylating), EC 1.2.1.41
   H(+) + L-gamma-glutamyl phosphate(2-) + NADPH <=> L-glutamic 5-semialdehyde zwitterion + NADP(+) + phosphate  (intracellular)
   Genes: LGMK_07275 or MetaCyc_GHM6_1502_MONOMER

15. R03314
   H(+) + H2O + (S)-1-pyrroline-5-carboxylate <=> L-glutamic 5-semialdehyde zwitterion  (intracellular)

16. L-Glutamate:ammonia ligase (ADP-forming), EC 6.3.1.2
   H(+) + L-glutamine zwitterion + ADP + phosphate <=> NH4(+) + ATP + L-glutamate  (intracellular)
   Genes: LGMK_03110 or MetaCyc_GHM6_624_MONOMER

17. acetyl-CoA:L-glutamate N-acetyltransferase, EC 2.1.4.1, 2.3.1.1
   H(+) + CoA + N-acetyl-L-glutamate(2-) <=> acetyl-CoA(4-) + L-glutamate  (intracellular)
   Genes: LGMK_06240 or MetaCyc_GHM6_1279_MONOMER

18. acetyl-CoA:putrescine N-acetyltransferase, EC 2.3.1.57
   H(+) + N-acetylputrescinium + CoA <=> putrescine + acetyl-CoA(4-)  (intracellular)
   Genes: LGMK_04230 or MetaCyc_GHM6_849_MONOMER

19. N-Acetylputrescine acetylhydrolase, EC 3.5.1.62
   putrescine + acetate <=> N-acetylputrescinium + H2O  (intracellular)
   Genes: LGMK_04230

20. ATP:L-glutamate 5-phosphotransferase, EC 2.7.2.11
   ATP + L-glutamate <=> L-gamma-glutamyl phosphate(2-) + ADP  (intracellular)
   Genes: LGMK_07280 or MetaCyc_GHM6_1503_MONOMER

21. L-Glutamine amidohydrolase, EC 1.4.1.13, 1.4.7.1, 3.5.1.2, 3.5.1.38, 4.3.3.6, 6.3.5.4, 6.3.5.5
   H2O + L-glutamine zwitterion <=> NH4(+) + L-glutamate  (intracellular)
   Genes: LGMK_03110 or MetaCyc_GHM6_288_MONOMER or MetaCyc_GHM6_289_MONOMER or MetaCyc_GHM6_612_MONOMER or MetaCyc_GHM6_613_MONOMER

22. ATP:carbamate phosphotransferase, EC 2.7.2.2
   2 H(+) + carbamoyl phosphate(2-) + ADP <=> CO(2) + NH4(+) + ATP  (intracellular)

23. Carbon-dioxide:ammonia ligase (ADP-forming,carbamate-phosphorylating), EC 6.3.4.16
   3 H(+) + carbamoyl phosphate(2-) + 2 ADP + phosphate <=> CO(2) + NH4(+) + H2O + 2 ATP  (intracellular)
   Genes: MetaCyc_GHM6_288_MONOMER or MetaCyc_GHM6_289_MONOMER or MetaCyc_GHM6_612_MONOMER or MetaCyc_GHM6_613_MONOMER

24. N-acetyl-L-citrulline amidohydrolase, EC 3.5.1.16, 3.5.1.-
   H2O + N-acetyl-L-citrullinate <=> L-citrulline zwitterion + acetate  (intracellular)
   Genes: LGMK_01995 or MetaCyc_GHM6_400_MONOMER

25. ATP:N-acetyl-L-glutamate 5-phosphotransferase, EC 2.7.2.8
   ATP + N-acetyl-L-glutamate(2-) <=> N-acetyl-L-gamma-glutamyl phosphate(3-) + ADP  (intracellular)
   Genes: LGMK_06245 or MetaCyc_GHM6_1280_MONOMER

Genes: LGMK_03355, MetaCyc_GHM6_673_MONOMER, LGMK_03350, MetaCyc_GHM6_672_MONOMER, LGMK_03110, MetaCyc_GHM6_624_MONOMER, LGMK_03345, MetaCyc_GHM6_671_MONOMER, LGMK_06240, MetaCyc_GHM6_1279_MONOMER, LGMK_06245, MetaCyc_GHM6_1280_MONOMER, LGMK_06235, MetaCyc_GHM6_1278_MONOMER, LGMK_06250, MetaCyc_GHM6_1281_MONOMER, LGMK_01995, MetaCyc_GHM6_400_MONOMER, LGMK_05165, MetaCyc_GHM6_1041_MONOMER, LGMK_07280, MetaCyc_GHM6_1503_MONOMER, LGMK_07275, MetaCyc_GHM6_1502_MONOMER, LGMK_04230, MetaCyc_GHM6_849_MONOMER, MetaCyc_GHM6_288_MONOMER, MetaCyc_GHM6_289_MONOMER, MetaCyc_GHM6_612_MONOMER, MetaCyc_GHM6_613_MONOMER

Subsystem: Arginine and proline metabolism